Threonine biosynthesis in Aminobacter aminovorans KCTC 2477

Genome GCF_001605015.1 (Alphaproteobacteria); 2 of 3 orthologous groups present.

- SrkA, Homoserine kinase (COG2334; EC 2.7.1.39): AA2016_RS24080 (WP_067964570.1, 320 aa), AA2016_RS24510 (WP_067964724.1, 1016 aa), AA2016_RS30785 (WP_249926039.1, 320 aa), AA2016_RS30820 (WP_067969033.1, 309 aa), AA2016_RS30945 (WP_067969097.1, 357 aa)
- ThrC, Threonine synthase (COG0498; EC 4.2.3.1): AA2016_RS24040 (WP_067964556.1, 465 aa), AA2016_RS25375 (WP_083948680.1, 423 aa), AA2016_RS30570 (WP_283936454.1, 375 aa), AA2016_RS30825 (WP_067969036.1, 475 aa), AA2016_RS31665 (WP_067969471.1, 415 aa)
Not found in this genome: ThrB (COG0083)
